Regulon: glysoja_028914 targets (part 2 of 6)
Species: Glycine soja
Database: PlantRegMap
Method: promoter scan with the factor's binding motif, no further support

Genes with the motif in their promoter, continued:
glysoja_007817, glysoja_007818, glysoja_007827, glysoja_007828, glysoja_007833, glysoja_007841, glysoja_007847, glysoja_007852, glysoja_007860, glysoja_007864, glysoja_007870, glysoja_007875, glysoja_007877, glysoja_007879, glysoja_007884, glysoja_007886, glysoja_007892, glysoja_007894, glysoja_007897, glysoja_007906, glysoja_007907, glysoja_007912, glysoja_007920, glysoja_007921, glysoja_007927,
glysoja_007932, glysoja_007936, glysoja_007937, glysoja_007946, glysoja_007949, glysoja_007955, glysoja_007956, glysoja_007958, glysoja_007962, glysoja_007964, glysoja_007967, glysoja_007970, glysoja_007971, glysoja_007975, glysoja_007978, glysoja_007980, glysoja_007982, glysoja_007991, glysoja_007995, glysoja_008005, glysoja_008007, glysoja_008019, glysoja_008029, glysoja_008030, glysoja_008034,
glysoja_008038, glysoja_008040, glysoja_008042, glysoja_008048, glysoja_008067, glysoja_008073, glysoja_008084, glysoja_008088, glysoja_008089, glysoja_008095, glysoja_008101, glysoja_008102, glysoja_008104, glysoja_008106, glysoja_008107, glysoja_008108, glysoja_008113, glysoja_008122, glysoja_008131, glysoja_008132, glysoja_008141, glysoja_008145, glysoja_008151, glysoja_008152, glysoja_008161,
glysoja_008163, glysoja_008166, glysoja_008168, glysoja_008174, glysoja_008183, glysoja_008187, glysoja_008197, glysoja_008202, glysoja_008203, glysoja_008212, glysoja_008215, glysoja_008218, glysoja_008221, glysoja_008236, glysoja_008237, glysoja_008241, glysoja_008243, glysoja_008246, glysoja_008247, glysoja_008252, glysoja_008257, glysoja_008258, glysoja_008259, glysoja_008262, glysoja_008284,
glysoja_008287, glysoja_008288, glysoja_008289, glysoja_008300, glysoja_008306, glysoja_008311, glysoja_008324, glysoja_008325, glysoja_008326, glysoja_008327, glysoja_008332, glysoja_008334, glysoja_008336, glysoja_008338, glysoja_008343, glysoja_008346, glysoja_008354, glysoja_008362, glysoja_008374, glysoja_008383, glysoja_008397, glysoja_008399, glysoja_008402, glysoja_008404, glysoja_008416,
glysoja_008426, glysoja_008432, glysoja_008434, glysoja_008437, glysoja_008442, glysoja_008450, glysoja_008458, glysoja_008462, glysoja_008463, glysoja_008464, glysoja_008466, glysoja_008471, glysoja_008474, glysoja_008476, glysoja_008488, glysoja_008492, glysoja_008497, glysoja_008506, glysoja_008513, glysoja_008514, glysoja_008518, glysoja_008524, glysoja_008527, glysoja_008528, glysoja_008532,
glysoja_008547, glysoja_008551, glysoja_008557, glysoja_008571, glysoja_008580, glysoja_008587, glysoja_008591, glysoja_008597, glysoja_008607, glysoja_008608, glysoja_008615, glysoja_008616, glysoja_008617, glysoja_008630, glysoja_008632, glysoja_008633, glysoja_008635, glysoja_008642, glysoja_008646, glysoja_008647, glysoja_008653, glysoja_008661, glysoja_008672, glysoja_008673, glysoja_008678,
glysoja_008680, glysoja_008682, glysoja_008684, glysoja_008689, glysoja_008690, glysoja_008693, glysoja_008694, glysoja_008695, glysoja_008702, glysoja_008705, glysoja_008706, glysoja_008709, glysoja_008710, glysoja_008712, glysoja_008714, glysoja_008719, glysoja_008724, glysoja_008733, glysoja_008737, glysoja_008741, glysoja_008751, glysoja_008755, glysoja_008765, glysoja_008766, glysoja_008768,
glysoja_008770, glysoja_008778, glysoja_008786, glysoja_008788, glysoja_008791, glysoja_008793, glysoja_008800, glysoja_008802, glysoja_008806, glysoja_008815, glysoja_008830, glysoja_008838, glysoja_008842, glysoja_008843, glysoja_008862, glysoja_008869, glysoja_008878, glysoja_008887, glysoja_008888, glysoja_008907, glysoja_008908, glysoja_008920, glysoja_008921, glysoja_008924, glysoja_008927,
glysoja_008935, glysoja_008940, glysoja_008951, glysoja_008953, glysoja_008954, glysoja_008959, glysoja_008965, glysoja_008979, glysoja_008985, glysoja_008986, glysoja_008987, glysoja_008991, glysoja_008994, glysoja_009004, glysoja_009005, glysoja_009007, glysoja_009010, glysoja_009013, glysoja_009016, glysoja_009018, glysoja_009029, glysoja_009035, glysoja_009036, glysoja_009037, glysoja_009045,
glysoja_009049, glysoja_009050, glysoja_009057, glysoja_009060, glysoja_009061, glysoja_009065, glysoja_009068, glysoja_009069, glysoja_009075, glysoja_009081, glysoja_009082, glysoja_009083, glysoja_009095, glysoja_009107, glysoja_009108, glysoja_009110, glysoja_009114, glysoja_009116, glysoja_009119, glysoja_009134, glysoja_009150, glysoja_009153, glysoja_009164, glysoja_009171, glysoja_009173,
glysoja_009180, glysoja_009186, glysoja_009194, glysoja_009195, glysoja_009198, glysoja_009207, glysoja_009216, glysoja_009217, glysoja_009227, glysoja_009239, glysoja_009245, glysoja_009248, glysoja_009251, glysoja_009252, glysoja_009256, glysoja_009259, glysoja_009262, glysoja_009267, glysoja_009268, glysoja_009273, glysoja_009274, glysoja_009276, glysoja_009282, glysoja_009285, glysoja_009287,
glysoja_009290, glysoja_009294, glysoja_009298, glysoja_009299, glysoja_009302, glysoja_009303, glysoja_009312, glysoja_009317, glysoja_009326, glysoja_009332, glysoja_009344, glysoja_009345, glysoja_009346, glysoja_009359, glysoja_009367, glysoja_009377, glysoja_009380, glysoja_009383, glysoja_009396, glysoja_009402, glysoja_009405, glysoja_009406, glysoja_009408, glysoja_009415, glysoja_009417,
glysoja_009418, glysoja_009426, glysoja_009431, glysoja_009437, glysoja_009438, glysoja_009439, glysoja_009443, glysoja_009454, glysoja_009457, glysoja_009463, glysoja_009464, glysoja_009469, glysoja_009479, glysoja_009483, glysoja_009487, glysoja_009488, glysoja_009493, glysoja_009498, glysoja_009501, glysoja_009504, glysoja_009506, glysoja_009510, glysoja_009526, glysoja_009534, glysoja_009538,
glysoja_009539, glysoja_009542, glysoja_009545, glysoja_009554, glysoja_009556, glysoja_009557, glysoja_009566, glysoja_009568, glysoja_009571, glysoja_009574, glysoja_009576, glysoja_009580, glysoja_009581, glysoja_009583, glysoja_009589, glysoja_009591, glysoja_009595, glysoja_009596, glysoja_009606, glysoja_009613, glysoja_009614, glysoja_009618, glysoja_009620, glysoja_009622, glysoja_009625,
glysoja_009631, glysoja_009636, glysoja_009638, glysoja_009639, glysoja_009646, glysoja_009647, glysoja_009650, glysoja_009653, glysoja_009657, glysoja_009663, glysoja_009692, glysoja_009695, glysoja_009722, glysoja_009725, glysoja_009726, glysoja_009727, glysoja_009735, glysoja_009736, glysoja_009739, glysoja_009743, glysoja_009746, glysoja_009757, glysoja_009760, glysoja_009763, glysoja_009772,
glysoja_009774, glysoja_009775, glysoja_009779, glysoja_009784, glysoja_009796, glysoja_009798, glysoja_009799, glysoja_009803, glysoja_009811, glysoja_009812, glysoja_009815, glysoja_009818, glysoja_009826, glysoja_009830, glysoja_009835, glysoja_009836, glysoja_009839, glysoja_009842, glysoja_009843, glysoja_009848, glysoja_009855, glysoja_009856, glysoja_009857, glysoja_009860, glysoja_009863,
glysoja_009864, glysoja_009867, glysoja_009870, glysoja_009871, glysoja_009873, glysoja_009885, glysoja_009888, glysoja_009890, glysoja_009894, glysoja_009898, glysoja_009902, glysoja_009906, glysoja_009911, glysoja_009912, glysoja_009915, glysoja_009917, glysoja_009918, glysoja_009924, glysoja_009927, glysoja_009935, glysoja_009937, glysoja_009946, glysoja_009960, glysoja_009968, glysoja_009974,
glysoja_009975, glysoja_009992, glysoja_009995, glysoja_010020, glysoja_010029, glysoja_010033, glysoja_010035, glysoja_010036, glysoja_010038, glysoja_010039, glysoja_010042, glysoja_010047, glysoja_010052, glysoja_010053, glysoja_010057, glysoja_010060, glysoja_010064, glysoja_010074, glysoja_010075, glysoja_010079, glysoja_010080, glysoja_010087, glysoja_010096, glysoja_010103, glysoja_010107,
glysoja_010112, glysoja_010120, glysoja_010122, glysoja_010126, glysoja_010128, glysoja_010138, glysoja_010139, glysoja_010140, glysoja_010145, glysoja_010150, glysoja_010156, glysoja_010172, glysoja_010196, glysoja_010197, glysoja_010199, glysoja_010206, glysoja_010211, glysoja_010214, glysoja_010221, glysoja_010225, glysoja_010228, glysoja_010231, glysoja_010260, glysoja_010264, glysoja_010268,
glysoja_010270, glysoja_010272, glysoja_010274, glysoja_010278, glysoja_010280, glysoja_010281, glysoja_010283, glysoja_010284, glysoja_010289, glysoja_010293, glysoja_010316, glysoja_010331, glysoja_010332, glysoja_010335, glysoja_010343, glysoja_010347, glysoja_010353, glysoja_010382, glysoja_010385, glysoja_010390, glysoja_010394, glysoja_010406, glysoja_010416, glysoja_010423, glysoja_010430,
glysoja_010433, glysoja_010441, glysoja_010443, glysoja_010444, glysoja_010445, glysoja_010449, glysoja_010450, glysoja_010451, glysoja_010459, glysoja_010465, glysoja_010468, glysoja_010469, glysoja_010471, glysoja_010477, glysoja_010492, glysoja_010503, glysoja_010506, glysoja_010514, glysoja_010520, glysoja_010531, glysoja_010541, glysoja_010543, glysoja_010548, glysoja_010557, glysoja_010560,
glysoja_010561, glysoja_010563, glysoja_010572, glysoja_010574, glysoja_010580, glysoja_010582, glysoja_010583, glysoja_010585, glysoja_010587, glysoja_010589, glysoja_010592, glysoja_010604, glysoja_010613, glysoja_010616, glysoja_010624, glysoja_010625, glysoja_010630, glysoja_010635, glysoja_010641, glysoja_010643, glysoja_010654, glysoja_010656, glysoja_010657, glysoja_010658, glysoja_010668,
glysoja_010677, glysoja_010679, glysoja_010684, glysoja_010686, glysoja_010698, glysoja_010699, glysoja_010700, glysoja_010701, glysoja_010703, glysoja_010709, glysoja_010715, glysoja_010718, glysoja_010720, glysoja_010722, glysoja_010731, glysoja_010734, glysoja_010735, glysoja_010739, glysoja_010746, glysoja_010764, glysoja_010769, glysoja_010772, glysoja_010775, glysoja_010786, glysoja_010795,
glysoja_010799, glysoja_010806, glysoja_010810, glysoja_010813, glysoja_010815, glysoja_010821, glysoja_010826, glysoja_010834, glysoja_010844, glysoja_010845, glysoja_010846, glysoja_010861, glysoja_010873, glysoja_010874, glysoja_010876, glysoja_010880, glysoja_010888, glysoja_010889, glysoja_010890, glysoja_010893, glysoja_010898, glysoja_010901, glysoja_010902, glysoja_010904, glysoja_010911,
glysoja_010919, glysoja_010920, glysoja_010923, glysoja_010927, glysoja_010946, glysoja_010957, glysoja_010972, glysoja_010979, glysoja_010982, glysoja_010991, glysoja_010994, glysoja_010995, glysoja_010996, glysoja_010997, glysoja_011000, glysoja_011012, glysoja_011016, glysoja_011019, glysoja_011025, glysoja_011033, glysoja_011036, glysoja_011039, glysoja_011042, glysoja_011046, glysoja_011051,
glysoja_011054, glysoja_011056, glysoja_011058, glysoja_011061, glysoja_011062, glysoja_011063, glysoja_011084, glysoja_011086, glysoja_011094, glysoja_011095, glysoja_011096, glysoja_011110, glysoja_011111, glysoja_011112, glysoja_011120, glysoja_011121, glysoja_011125, glysoja_011126, glysoja_011127, glysoja_011128, glysoja_011130, glysoja_011131, glysoja_011139, glysoja_011142, glysoja_011144,
glysoja_011147, glysoja_011148, glysoja_011153, glysoja_011171, glysoja_011177, glysoja_011184, glysoja_011189, glysoja_011194, glysoja_011199, glysoja_011208, glysoja_011212, glysoja_011213, glysoja_011214, glysoja_011215, glysoja_011224, glysoja_011225, glysoja_011226, glysoja_011229, glysoja_011230, glysoja_011233, glysoja_011242, glysoja_011244, glysoja_011245, glysoja_011247, glysoja_011249,
glysoja_011251, glysoja_011262, glysoja_011263, glysoja_011272, glysoja_011273, glysoja_011274, glysoja_011276, glysoja_011277, glysoja_011280, glysoja_011283, glysoja_011292, glysoja_011303, glysoja_011307, glysoja_011312, glysoja_011322, glysoja_011323, glysoja_011339, glysoja_011342, glysoja_011367, glysoja_011369, glysoja_011375, glysoja_011380, glysoja_011381, glysoja_011383, glysoja_011384,
glysoja_011386, glysoja_011392, glysoja_011396, glysoja_011397, glysoja_011399, glysoja_011405, glysoja_011408, glysoja_011416, glysoja_011417, glysoja_011432, glysoja_011436, glysoja_011437, glysoja_011440, glysoja_011443, glysoja_011452, glysoja_011458, glysoja_011471, glysoja_011481, glysoja_011488, glysoja_011489, glysoja_011493, glysoja_011514, glysoja_011516, glysoja_011517, glysoja_011529,
glysoja_011531, glysoja_011535, glysoja_011540, glysoja_011552, glysoja_011556, glysoja_011568, glysoja_011569, glysoja_011575, glysoja_011577, glysoja_011578, glysoja_011585, glysoja_011587, glysoja_011590, glysoja_011593, glysoja_011595, glysoja_011598, glysoja_011599, glysoja_011604, glysoja_011606, glysoja_011607, glysoja_011614, glysoja_011616, glysoja_011617, glysoja_011625, glysoja_011626,
glysoja_011629, glysoja_011630, glysoja_011633, glysoja_011642, glysoja_011657, glysoja_011661, glysoja_011662, glysoja_011664, glysoja_011665, glysoja_011668, glysoja_011669, glysoja_011671, glysoja_011676, glysoja_011678, glysoja_011684, glysoja_011687, glysoja_011692, glysoja_011702, glysoja_011703, glysoja_011705, glysoja_011706, glysoja_011708, glysoja_011710, glysoja_011711, glysoja_011712,
glysoja_011713, glysoja_011715, glysoja_011719, glysoja_011729, glysoja_011731, glysoja_011734, glysoja_011736, glysoja_011737, glysoja_011746, glysoja_011753, glysoja_011756, glysoja_011762, glysoja_011772, glysoja_011773, glysoja_011785, glysoja_011786, glysoja_011787, glysoja_011789, glysoja_011797, glysoja_011800, glysoja_011812, glysoja_011820, glysoja_011825, glysoja_011829, glysoja_011833,
glysoja_011844, glysoja_011848, glysoja_011851, glysoja_011852, glysoja_011853, glysoja_011855, glysoja_011864, glysoja_011870, glysoja_011872, glysoja_011873, glysoja_011874, glysoja_011875, glysoja_011876, glysoja_011878, glysoja_011883, glysoja_011891, glysoja_011894, glysoja_011896, glysoja_011902, glysoja_011905, glysoja_011910, glysoja_011922, glysoja_011923, glysoja_011927, glysoja_011928,
glysoja_011931, glysoja_011937, glysoja_011938, glysoja_011944, glysoja_011946, glysoja_011953, glysoja_011959, glysoja_011960, glysoja_011964, glysoja_011965, glysoja_011978, glysoja_011990, glysoja_011992, glysoja_011995, glysoja_012004, glysoja_012006, glysoja_012007, glysoja_012009, glysoja_012010, glysoja_012012, glysoja_012013, glysoja_012021, glysoja_012023, glysoja_012029, glysoja_012035,
glysoja_012046, glysoja_012051, glysoja_012053, glysoja_012057, glysoja_012058, glysoja_012059, glysoja_012064, glysoja_012072, glysoja_012073, glysoja_012078, glysoja_012080, glysoja_012081, glysoja_012083, glysoja_012092, glysoja_012108, glysoja_012110, glysoja_012118, glysoja_012131, glysoja_012132, glysoja_012136, glysoja_012142, glysoja_012143, glysoja_012145, glysoja_012147, glysoja_012157,
glysoja_012166, glysoja_012174, glysoja_012177, glysoja_012180, glysoja_012183, glysoja_012185, glysoja_012188, glysoja_012191, glysoja_012195, glysoja_012199, glysoja_012212, glysoja_012214, glysoja_012215, glysoja_012216, glysoja_012217, glysoja_012226, glysoja_012230, glysoja_012231, glysoja_012233, glysoja_012235, glysoja_012236, glysoja_012241, glysoja_012244, glysoja_012247, glysoja_012253,
glysoja_012256, glysoja_012257, glysoja_012259, glysoja_012261, glysoja_012262, glysoja_012268, glysoja_012271, glysoja_012280, glysoja_012283, glysoja_012285, glysoja_012294, glysoja_012296, glysoja_012297, glysoja_012300, glysoja_012315, glysoja_012316, glysoja_012317, glysoja_012334, glysoja_012336, glysoja_012339, glysoja_012348, glysoja_012350, glysoja_012356, glysoja_012366, glysoja_012367,
glysoja_012375, glysoja_012379, glysoja_012387, glysoja_012388, glysoja_012394, glysoja_012395, glysoja_012397, glysoja_012399, glysoja_012400, glysoja_012402, glysoja_012403, glysoja_012405, glysoja_012407, glysoja_012408, glysoja_012412, glysoja_012414, glysoja_012415, glysoja_012417, glysoja_012418, glysoja_012419, glysoja_012432, glysoja_012434, glysoja_012438, glysoja_012440, glysoja_012441,
glysoja_012445, glysoja_012448, glysoja_012450, glysoja_012451, glysoja_012457, glysoja_012458, glysoja_012465, glysoja_012470, glysoja_012479, glysoja_012486, glysoja_012492, glysoja_012499, glysoja_012500, glysoja_012508, glysoja_012514, glysoja_012517, glysoja_012521, glysoja_012523, glysoja_012524, glysoja_012525, glysoja_012533, glysoja_012537, glysoja_012541, glysoja_012543, glysoja_012548,
glysoja_012553, glysoja_012563, glysoja_012574, glysoja_012576, glysoja_012581, glysoja_012584, glysoja_012585, glysoja_012590, glysoja_012592, glysoja_012603, glysoja_012605, glysoja_012616, glysoja_012617, glysoja_012621, glysoja_012622, glysoja_012623, glysoja_012627, glysoja_012638, glysoja_012641, glysoja_012647, glysoja_012657, glysoja_012667, glysoja_012681, glysoja_012683, glysoja_012684,
glysoja_012686, glysoja_012688, glysoja_012690, glysoja_012694, glysoja_012695, glysoja_012700, glysoja_012707, glysoja_012711, glysoja_012712, glysoja_012713, glysoja_012715, glysoja_012721, glysoja_012722, glysoja_012724, glysoja_012736, glysoja_012737, glysoja_012743, glysoja_012763, glysoja_012770, glysoja_012778, glysoja_012781, glysoja_012782, glysoja_012793, glysoja_012794, glysoja_012798,
glysoja_012802, glysoja_012810, glysoja_012829, glysoja_012844, glysoja_012849, glysoja_012850, glysoja_012853, glysoja_012857, glysoja_012858, glysoja_012862, glysoja_012866, glysoja_012875, glysoja_012877, glysoja_012884, glysoja_012885, glysoja_012886, glysoja_012896, glysoja_012898, glysoja_012912, glysoja_012917, glysoja_012918, glysoja_012924, glysoja_012926, glysoja_012930, glysoja_012931,
glysoja_012933, glysoja_012948, glysoja_012954, glysoja_012957, glysoja_012965, glysoja_012972, glysoja_012973, glysoja_012980, glysoja_012982, glysoja_012990, glysoja_012993, glysoja_012994, glysoja_012996, glysoja_012997, glysoja_012998, glysoja_013002, glysoja_013010, glysoja_013023, glysoja_013024, glysoja_013027, glysoja_013034, glysoja_013036, glysoja_013038, glysoja_013040, glysoja_013044,
glysoja_013049, glysoja_013065, glysoja_013071, glysoja_013073, glysoja_013074, glysoja_013077, glysoja_013078, glysoja_013082, glysoja_013087, glysoja_013091, glysoja_013094, glysoja_013107, glysoja_013110, glysoja_013126, glysoja_013129, glysoja_013132, glysoja_013135, glysoja_013147, glysoja_013156, glysoja_013157, glysoja_013161, glysoja_013165, glysoja_013167, glysoja_013170, glysoja_013171,
glysoja_013172, glysoja_013176, glysoja_013181, glysoja_013198, glysoja_013199, glysoja_013204, glysoja_013212, glysoja_013213, glysoja_013215, glysoja_013216, glysoja_013217, glysoja_013227, glysoja_013231, glysoja_013232, glysoja_013233, glysoja_013235, glysoja_013240, glysoja_013247, glysoja_013256, glysoja_013262, glysoja_013265, glysoja_013268, glysoja_013287, glysoja_013288, glysoja_013289,
glysoja_013301, glysoja_013306, glysoja_013310, glysoja_013316, glysoja_013317, glysoja_013329, glysoja_013337, glysoja_013338, glysoja_013348, glysoja_013350, glysoja_013356, glysoja_013358, glysoja_013359, glysoja_013366, glysoja_013367, glysoja_013368, glysoja_013373, glysoja_013374, glysoja_013379, glysoja_013380, glysoja_013381, glysoja_013384, glysoja_013385, glysoja_013392, glysoja_013398,
glysoja_013399, glysoja_013409, glysoja_013411, glysoja_013412, glysoja_013414, glysoja_013425, glysoja_013426, glysoja_013427, glysoja_013428, glysoja_013435, glysoja_013440, glysoja_013447, glysoja_013449, glysoja_013461, glysoja_013464, glysoja_013471, glysoja_013473, glysoja_013475, glysoja_013476, glysoja_013482, glysoja_013487, glysoja_013489, glysoja_013494, glysoja_013506, glysoja_013517,
glysoja_013519, glysoja_013524, glysoja_013527, glysoja_013531, glysoja_013537, glysoja_013539, glysoja_013547, glysoja_013560, glysoja_013561, glysoja_013574, glysoja_013579, glysoja_013599, glysoja_013600, glysoja_013605, glysoja_013614, glysoja_013630, glysoja_013638, glysoja_013641, glysoja_013642, glysoja_013647, glysoja_013653, glysoja_013660, glysoja_013661, glysoja_013672, glysoja_013675,
glysoja_013676, glysoja_013685, glysoja_013699, glysoja_013716, glysoja_013719, glysoja_013720, glysoja_013723, glysoja_013724, glysoja_013725, glysoja_013726, glysoja_013731, glysoja_013738, glysoja_013741, glysoja_013743, glysoja_013754, glysoja_013756, glysoja_013757, glysoja_013760, glysoja_013762, glysoja_013766, glysoja_013769, glysoja_013770, glysoja_013776, glysoja_013777, glysoja_013780,
glysoja_013789, glysoja_013793, glysoja_013794, glysoja_013799, glysoja_013800, glysoja_013803, glysoja_013804, glysoja_013808, glysoja_013809, glysoja_013832, glysoja_013834, glysoja_013835, glysoja_013836, glysoja_013839, glysoja_013842, glysoja_013844, glysoja_013850, glysoja_013853, glysoja_013862, glysoja_013863, glysoja_013873, glysoja_013877, glysoja_013878, glysoja_013882, glysoja_013886,
glysoja_013888, glysoja_013899, glysoja_013901, glysoja_013908, glysoja_013909, glysoja_013912, glysoja_013916, glysoja_013919, glysoja_013930, glysoja_013931, glysoja_013934, glysoja_013938, glysoja_013953, glysoja_013961, glysoja_013967, glysoja_013977, glysoja_013978, glysoja_013979, glysoja_013984, glysoja_013987, glysoja_013991, glysoja_013994, glysoja_014000, glysoja_014010, glysoja_014028,
glysoja_014029, glysoja_014050, glysoja_014064, glysoja_014069, glysoja_014071, glysoja_014073, glysoja_014079, glysoja_014080, glysoja_014089, glysoja_014094, glysoja_014095, glysoja_014099, glysoja_014103, glysoja_014109, glysoja_014115, glysoja_014122, glysoja_014129, glysoja_014140, glysoja_014147, glysoja_014153, glysoja_014162, glysoja_014172, glysoja_014178, glysoja_014180, glysoja_014184,
glysoja_014185, glysoja_014187, glysoja_014188, glysoja_014193, glysoja_014229, glysoja_014248, glysoja_014249, glysoja_014255, glysoja_014261, glysoja_014264, glysoja_014270, glysoja_014271, glysoja_014276, glysoja_014279, glysoja_014281, glysoja_014285, glysoja_014291, glysoja_014292, glysoja_014294, glysoja_014301, glysoja_014303, glysoja_014308, glysoja_014309, glysoja_014312, glysoja_014314,
glysoja_014318, glysoja_014321, glysoja_014326, glysoja_014332, glysoja_014334, glysoja_014345, glysoja_014357, glysoja_014382, glysoja_014384, glysoja_014389, glysoja_014393, glysoja_014396, glysoja_014405, glysoja_014412, glysoja_014416, glysoja_014425, glysoja_014429, glysoja_014431, glysoja_014441, glysoja_014443, glysoja_014444, glysoja_014448, glysoja_014450, glysoja_014452, glysoja_014457,
glysoja_014463, glysoja_014478, glysoja_014480, glysoja_014485, glysoja_014488, glysoja_014494, glysoja_014497, glysoja_014504, glysoja_014510, glysoja_014544, glysoja_014545, glysoja_014546, glysoja_014552, glysoja_014555, glysoja_014559, glysoja_014562, glysoja_014568, glysoja_014571, glysoja_014600, glysoja_014602, glysoja_014608, glysoja_014610, glysoja_014612, glysoja_014614, glysoja_014616,
glysoja_014619, glysoja_014624, glysoja_014629, glysoja_014632, glysoja_014640, glysoja_014650, glysoja_014657, glysoja_014659, glysoja_014660, glysoja_014661, glysoja_014662, glysoja_014665, glysoja_014666, glysoja_014668, glysoja_014675, glysoja_014684, glysoja_014687, glysoja_014688, glysoja_014691, glysoja_014694, glysoja_014704, glysoja_014708, glysoja_014710, glysoja_014723, glysoja_014729,
glysoja_014737, glysoja_014739, glysoja_014741, glysoja_014742, glysoja_014749, glysoja_014750, glysoja_014751, glysoja_014756, glysoja_014762, glysoja_014766, glysoja_014767, glysoja_014769, glysoja_014774, glysoja_014776, glysoja_014778, glysoja_014781, glysoja_014793, glysoja_014803, glysoja_014811, glysoja_014812, glysoja_014814, glysoja_014822, glysoja_014828, glysoja_014831, glysoja_014834,
glysoja_014852, glysoja_014853, glysoja_014858, glysoja_014859, glysoja_014867, glysoja_014876, glysoja_014879, glysoja_014880, glysoja_014900, glysoja_014904, glysoja_014906, glysoja_014918, glysoja_014925, glysoja_014929, glysoja_014931, glysoja_014932, glysoja_014933, glysoja_014935, glysoja_014936, glysoja_014938, glysoja_014940, glysoja_014944, glysoja_014946, glysoja_014947, glysoja_014948,
glysoja_014954, glysoja_014958, glysoja_014959, glysoja_014964, glysoja_014966, glysoja_014971, glysoja_014974, glysoja_014975, glysoja_014977, glysoja_014981, glysoja_014989, glysoja_014993, glysoja_014994, glysoja_014995, glysoja_014997, glysoja_014999, glysoja_015010, glysoja_015014, glysoja_015016, glysoja_015018, glysoja_015020, glysoja_015027, glysoja_015030, glysoja_015032, glysoja_015034,
glysoja_015035, glysoja_015040, glysoja_015042, glysoja_015047, glysoja_015050, glysoja_015057, glysoja_015070, glysoja_015077, glysoja_015079, glysoja_015086, glysoja_015089, glysoja_015092, glysoja_015093, glysoja_015098, glysoja_015100, glysoja_015104, glysoja_015105, glysoja_015110, glysoja_015112, glysoja_015120, glysoja_015121, glysoja_015124, glysoja_015131, glysoja_015134, glysoja_015138,
glysoja_015141, glysoja_015142, glysoja_015149, glysoja_015160, glysoja_015161, glysoja_015167, glysoja_015168, glysoja_015170, glysoja_015174, glysoja_015178, glysoja_015183, glysoja_015193, glysoja_015194, glysoja_015197, glysoja_015199, glysoja_015201, glysoja_015206, glysoja_015211, glysoja_015214, glysoja_015220, glysoja_015223, glysoja_015228, glysoja_015239, glysoja_015242, glysoja_015245,
glysoja_015258, glysoja_015260, glysoja_015268, glysoja_015270, glysoja_015271, glysoja_015273, glysoja_015278, glysoja_015279, glysoja_015284, glysoja_015287, glysoja_015290, glysoja_015293, glysoja_015303, glysoja_015306, glysoja_015313, glysoja_015317, glysoja_015324, glysoja_015339, glysoja_015348, glysoja_015350, glysoja_015351, glysoja_015355, glysoja_015365, glysoja_015368, glysoja_015372,
glysoja_015374, glysoja_015418, glysoja_015420, glysoja_015427, glysoja_015430, glysoja_015431, glysoja_015442, glysoja_015453, glysoja_015454, glysoja_015455, glysoja_015463, glysoja_015467, glysoja_015469, glysoja_015473, glysoja_015474, glysoja_015488, glysoja_015489, glysoja_015491, glysoja_015492, glysoja_015494, glysoja_015495, glysoja_015496, glysoja_015499, glysoja_015503, glysoja_015513,
glysoja_015521, glysoja_015527, glysoja_015531, glysoja_015541, glysoja_015542, glysoja_015545, glysoja_015555, glysoja_015560, glysoja_015568, glysoja_015573, glysoja_015575, glysoja_015582, glysoja_015586, glysoja_015589, glysoja_015590, glysoja_015600, glysoja_015612, glysoja_015613, glysoja_015621, glysoja_015625, glysoja_015631, glysoja_015637, glysoja_015640, glysoja_015645, glysoja_015647,
glysoja_015648, glysoja_015652, glysoja_015660, glysoja_015661, glysoja_015663, glysoja_015666, glysoja_015668, glysoja_015679, glysoja_015685, glysoja_015686, glysoja_015689, glysoja_015695, glysoja_015697, glysoja_015699, glysoja_015703, glysoja_015704, glysoja_015719, glysoja_015720, glysoja_015721, glysoja_015725, glysoja_015728, glysoja_015732, glysoja_015735, glysoja_015744, glysoja_015745
